Glycine, serine and threonine metabolism in Psychrobacter glaciei
Subsystem of Psychrobacter_glaciei_A27_bc71_testmultiplegenomes (TheMEMOLab/SalmonMicrobialGenomeAtlas_SMGA), a genome-scale metabolic model of Psychrobacter glaciei. It holds 24 reactions and 30 genes.
The model file names no subsystems; reactions are grouped by the subsystem or pathway that their identifiers have in BiGG, VMH, KEGG or MetaCyc, so a group may be only a fragment of its pathway.

reaction | equation | compartment | EC | gene rule | PMID
Acetyl CoA glycine C acetyltransferase | Acetyl-CoA + Glycine → CoA + L-2-Amino-3-oxobutanoate | cytosol | 2.3.1.29 | Psychrobacter_glaciei_A27_bc71__testmultiplegenomes.RAST.CDS.456 | -
L threonine NAD plus oxidoreductase | NAD+ + L-Threonine ⇌ H+ + NADH + L-2-Amino-3-oxobutanoate | cytosol | 1.1.1.103 | Psychrobacter_glaciei_A27_bc71__testmultiplegenomes.RAST.CDS.455 | -
ATP L aspartate 4 phosphotransferase | ATP + L-Aspartate ⇌ ADP + 4-Phospho-L-aspartate | cytosol | 2.7.2.4 | Psychrobacter_glaciei_A27_bc71__testmultiplegenomes.RAST.CDS.1188 | -
L Aspartate 4 semialdehyde NADP plus oxidoreductase phosphorylating | H+ + NADPH + 4-Phospho-L-aspartate → Phosphate + NADP+ + L-Aspartate 4-semialdehyde | cytosol | 1.2.1.11 | Psychrobacter_glaciei_A27_bc71__testmultiplegenomes.RAST.CDS.2371 | -
L Homoserine NAD plus oxidoreductase | NAD+ + L-Homoserine ⇌ H+ + NADH + L-Aspartate 4-semialdehyde | cytosol | 1.1.1.3 | Psychrobacter_glaciei_A27_bc71__testmultiplegenomes.RAST.CDS.539 | -
L homoserine NADP plus oxidoreductase | NADP+ + L-Homoserine ⇌ H+ + NADPH + L-Aspartate 4-semialdehyde | cytosol | 1.1.1.3 | Psychrobacter_glaciei_A27_bc71__testmultiplegenomes.RAST.CDS.539 | -
O phospho L serine phosphohydrolase | H2O + O-Phospho-L-serine → Phosphate + L-Serine | cytosol | 3.1.3.3 | Psychrobacter_glaciei_A27_bc71__testmultiplegenomes.RAST.CDS.2776 or Psychrobacter_glaciei_A27_bc71__testmultiplegenomes.RAST.CDS.2109 | -
L serine ammonia lyase | L-Serine → Ammonium + Pyruvate | cytosol | 4.2.1.13, 4.3.1.17, 4.3.1.19 | (Psychrobacter_glaciei_A27_bc71__testmultiplegenomes.RAST.CDS.1556 and Psychrobacter_glaciei_A27_bc71__testmultiplegenomes.RAST.CDS.1556) or (Psychrobacter_glaciei_A27_bc71__testmultiplegenomes.RAST.CDS.1928 or Psychrobacter_glaciei_A27_bc71__testmultiplegenomes.RAST.CDS.1929) | -
5 10 Methylenetetrahydrofolate glycine hydroxymethyltransferase | H2O + Glycine + 5,10-Methylenetetrahydrofolate ⇌ L-Serine + 5,6,7,8-Tetrahydrofolate | cytosol | 2.1.2.1 | Psychrobacter_glaciei_A27_bc71__testmultiplegenomes.RAST.CDS.588 | -
L serine hydro lyase adding 1 C indol 3 ylglycerol 3 phosphate L tryptophan and glyceraldehyde 3 phosphate forming | L-Serine + C'-(3-Indolyl)-glycerol 3-phosphate → H2O + L-Tryptophan + Glyceraldehyde 3-phosphate | cytosol | 4.2.1.20 | Psychrobacter_glaciei_A27_bc71__testmultiplegenomes.RAST.CDS.816 and Psychrobacter_glaciei_A27_bc71__testmultiplegenomes.RAST.CDS.817 | -
S aminomethyldihydrolipoylprotein 6S tetrahydrofolate aminomethyltransferase ammonia forming | 5,6,7,8-Tetrahydrofolate + S Aminomethyldihydrolipoylprotein → Ammonium + 5,10-Methylenetetrahydrofolate + Dihydrolipolprotein | cytosol | 2.1.2.10 | Psychrobacter_glaciei_A27_bc71__testmultiplegenomes.RAST.CDS.1288 and Psychrobacter_glaciei_A27_bc71__testmultiplegenomes.RAST.CDS.1287 | -
dihydrolipoylprotein NAD plus oxidoreductase | NAD+ + Dihydrolipolprotein ⇌ H+ + NADH + Lipoylprotein | cytosol | 1.8.1.4 | Psychrobacter_glaciei_A27_bc71__testmultiplegenomes.RAST.CDS.1250 or Psychrobacter_glaciei_A27_bc71__testmultiplegenomes.RAST.CDS.1251 | -
glycine lipoylprotein oxidoreductase decarboxylating and acceptor aminomethylating | H+ + Glycine + Lipoylprotein → CO2 + S Aminomethyldihydrolipoylprotein | cytosol | 1.4.4.2 | Psychrobacter_glaciei_A27_bc71__testmultiplegenomes.RAST.CDS.1285 | -
succinyl CoA glycine C succinyltransferase decarboxylating | H+ + Glycine + Succinyl-CoA → CO2 + 5-Amino-4-oxopentanoate + CoA | cytosol | 2.3.1.37 | unknown gene | -
D Glycerate NAD plus 2 oxidoreductase | NAD+ + glyc_R ⇌ H+ + NADH + Hydroxypyruvate | cytosol | 1.1.1.26, 1.1.1.29, 1.1.1.81 | Psychrobacter_glaciei_A27_bc71__testmultiplegenomes.RAST.CDS.2939 | -
3 Phospho D glycerate NAD plus 2 oxidoreductase | NAD+ + 3-Phospho-D-glycerate ⇌ H+ + NADH + 3-Phosphohydroxypyruvate | cytosol | 1.1.1.95 | Psychrobacter_glaciei_A27_bc71__testmultiplegenomes.RAST.CDS.697 | -
3 Phosphoserine 2 oxoglutarate aminotransferase | 2-Oxoglutarate + O-Phospho-L-serine ⇌ L-Glutamate + 3-Phosphohydroxypyruvate | cytosol | 2.6.1.52 | Psychrobacter_glaciei_A27_bc71__testmultiplegenomes.RAST.CDS.1889 | -
ATP L homoserine O phosphotransferase | ATP + L-Homoserine → H+ + ADP + O-Phospho-L-homoserine | cytosol | 2.7.1.39 | Psychrobacter_glaciei_A27_bc71__testmultiplegenomes.RAST.CDS.30 | -
O phospho L homoserine phosphate lyase adding waterL threonine forming | H2O + O-Phospho-L-homoserine → Phosphate + L-Threonine | cytosol | 4.2.3.1, 4.2.99.2 | Psychrobacter_glaciei_A27_bc71__testmultiplegenomes.RAST.CDS.143 | -
L threonine ammonia lyase 2 oxobutanoate forming | L-Threonine → Ammonium + 2-Oxobutanoate | cytosol | 4.3.1.19 | Psychrobacter_glaciei_A27_bc71__testmultiplegenomes.RAST.CDS.1928 or Psychrobacter_glaciei_A27_bc71__testmultiplegenomes.RAST.CDS.1929 | -
aminoacetone oxygen oxidoreductasedeaminating | H2O + O2 + Aminoacetone → Ammonium + Hydrogen peroxide + Methylglyoxal | cytosol | 1.4.3.21, 1.4.3.4 | Psychrobacter_glaciei_A27_bc71__testmultiplegenomes.RAST.CDS.2309 | -
R08557 | NAD+ + Choline ⇌ H+ + NADH + Betaine aldehyde | cytosol | 1.1.1.1 | Psychrobacter_glaciei_A27_bc71__testmultiplegenomes.RAST.CDS.2415 or (Psychrobacter_glaciei_A27_bc71__testmultiplegenomes.RAST.CDS.3016 or Psychrobacter_glaciei_A27_bc71__testmultiplegenomes.RAST.CDS.49 or Psychrobacter_glaciei_A27_bc71__testmultiplegenomes.RAST.CDS.1881 or Psychrobacter_glaciei_A27_bc71__testmultiplegenomes.RAST.CDS.3015) | -
p cumic alcohol NAD plus oxidoreductase | H2O + NAD+ + Betaine aldehyde → 2 H+ + NADH + Glycine betaine | cytosol | 1.2.1.8 | Psychrobacter_glaciei_A27_bc71__testmultiplegenomes.RAST.CDS.2416 | -
p Cumic alcohol NADP plus oxidoreductase | H2O + NADP+ + Betaine aldehyde → 2 H+ + NADPH + Glycine betaine | cytosol | 1.2.1.8 | Psychrobacter_glaciei_A27_bc71__testmultiplegenomes.RAST.CDS.2416 | -